FAD biosynthesis in Flavisolibacter ginsenosidimutans

Class: Cofactor biosynthesis. Proteins placed by automatic annotation (unreviewed entries).

Sub-pathway: FAD from FMN
Step 1 of 1: FAD synthase (EC 2.7.7.2); riboflavin kinase (EC 2.7.1.26). Genes: FSB75_06735 (A0A5B8UGX2)
  FMN + ATP + H(+) = FAD + diphosphate [RHEA:17237]
  riboflavin + ATP = FMN + ADP + H(+) [RHEA:14357]
